Organism: Cucumis sativus. PlantSEED functional roles with their genes and reactions; genes were assigned by protein similarity to curated Arabidopsis enzymes.

Sirohydrochlorin ferrochelatase (EC 4.99.1.4)
  genes: Cucsa.011350.1
  2 H+ + Siroheme <=> Sirohydrochlorin + Fe+2
Ferrochelatase, protoheme ferro-lyase (EC 4.99.1.1)
  genes: Cucsa.395200.1, Cucsa.118630.2
  Protoporphyrin + Fe+2 <=> Heme + 2 H+
Heme O synthase, protoheme IX farnesyltransferase (EC 2.5.1.-) COX10-CtaB
  genes: Cucsa.257140.1
  H2O + Heme + Farnesyldiphosphate <=> PPi + hemeO
Uroporphyrinogen III decarboxylase (EC 4.1.1.37)
  genes: Cucsa.273760.1, Cucsa.144120.1
  4 H+ + UroporphyrinogenIII => 4 CO2 + CoproporphyrinogenIII
Coproporphyrinogen III oxidase, aerobic (EC 1.3.3.3)
  genes: Cucsa.180160.1
  O2 + 2 H+ + CoproporphyrinogenIII => 2 H2O + 2 CO2 + ProtoporphyrinogenIX
Protoporphyrinogen IX oxidase, aerobic, HemY (EC 1.3.3.4)
  genes: Cucsa.135960.1, Cucsa.374220.1
  3 O2 + 2 ProtoporphyrinogenIX <=> 6 H2O + 2 Protoporphyrin
Uroporphyrinogen-III methyltransferase (EC 2.1.1.107)
  genes: Cucsa.050050.1
  S-Adenosyl-L-methionine + Precorrin 1 <=> S-Adenosyl-homocysteine + Precorrin 2
  S-Adenosyl-L-methionine + UroporphyrinogenIII <=> S-Adenosyl-homocysteine + H+ + Precorrin 1

PlantSEED subsystem: Heme and Siroheme biosynthesis.
Class: Cofactors
MetaCyc pathways covered: heme b biosynthesis I (aerobic)